LPS core biosynthesis in Pseudovibrio exalbescens

Class: Bacterial outer membrane biogenesis. Proteins placed by automatic annotation (unreviewed entries).

Member: lipid IVA 3-deoxy-D-manno-octulosonic acid transferase (EC 2.4.99.12). Genes: A3843_17585 (A0A1U7JCM5)
  lipid IVA (E. coli) + CMP-3-deoxy-beta-D-manno-octulosonate = alpha-Kdo-(2->6)-lipid IVA (E. coli) + CMP + H(+) [RHEA:28066]
